Pathway: Peroxisome - Corynebacterium pseudodiphtheriticum
KEGG pathway cpsp04146
Organism: Corynebacterium pseudodiphtheriticum (Prokaryotes > Bacteria > Actinomycetota > Corynebacterium)
Genes are placed on KEGG's reference pathway by orthology. The organism may not use every step.
Only part of this genome's gene assignments is listed here.
Class: Cellular Processes > Transport and catabolism

Genes:
* L9H27_08140: NADP-dependent isocitrate dehydrogenase [K00031; EC 1.1.1.42]
* L9H27_01135: acyl-CoA dehydrogenase family protein [K00232; EC 1.3.3.6]
* L9H27_07875: long-chain fatty acid--CoA ligase [K01897; EC 6.2.1.3]
* L9H27_09160: long-chain fatty acid--CoA ligase [K01897; EC 6.2.1.3]
* L9H27_09165: long-chain fatty acid--CoA ligase [K01897; EC 6.2.1.3]
* L9H27_09475: catalase [K03781; EC 1.11.1.6]
* L9H27_09835: superoxide dismutase [K04564; EC 1.15.1.1]
